# Sporosarcina sp. PTS2304

Carbohydrate-active enzymes of this genome, by CAZy family (locus or protein name [GenBank protein]).
Taxonomy ID: 2283194
Lineage: cellular organisms; Bacteria; Bacillati; Bacillota; Bacilli; Caryophanales; Caryophanaceae; Sporosarcina; unclassified Sporosarcina
Glycoside Hydrolases (GH) in 7 proteins; GlycosylTransferases (GT) in 24 proteins; Carbohydrate Esterases (CE) in 3 proteins; Carbohydrate-Binding Modules (CBM) in 5 proteins

GH3
  DV702_09925 [AXI00013.1]
GH13
  DV702_01495 [AXH98498.1]
GH23
  DV702_01600 [AXI01242.1]
GH73
  DV702_00745 [AXI01231.1]
  DV702_00260 [AXH98269.1]
GHnc
  DV702_05055 [AXH99159.1]
GT2
  DV702_01205 [AXH98443.1]
  DV702_13345 [AXI00619.1]
  DV702_10625 [AXI00131.1]
  DV702_11020 [AXI00205.1]
  DV702_01185 [AXH98439.1]
  DV702_08470 (fragment) [AXH99762.1]
  DV702_01180 [AXH98438.1]
  DV702_01200 [AXH98442.1]
GT4
  DV702_03550 (BshA) [AXH98882.1]
  DV702_00795 [AXH98367.1]
GT8
  DV702_01190 [AXH98440.1]
GT26
  DV702_16500 [AXI01180.1]
GT28
  DV702_05265 [AXH99199.1]
GT51
  DV702_08745 [AXH99814.1]
  DV702_03615 [AXH98894.1]
  DV702_08010 [AXH99678.1]
  DV702_08700 [AXH99805.1]
  DV702_15915 [AXI01412.1]
  DV702_06815 [AXH99481.1]
GT119
  DV702_01970 [AXH98586.1]
  DV702_02175 (FtsW) [AXH98623.1]
  DV702_11555 [AXI00296.1]
GTnc
  DV702_01270 (PseG) [AXH98456.1]
  DV702_15795 [AXI01051.1]
CE4
  DV702_09500 [AXH99935.1]
  DV702_06455 [AXH99414.1]
  DV702_04385 [AXH99037.1]
CBM48
  DV702_00365 [AXH98290.1]
CBM50
  DV702_00815 [AXH98371.1]
  DV702_00605 [AXH98334.1]
  DV702_08385 [AXH99748.1]
CBM50+CBM50+GH18
  DV702_07350 [AXH99582.1]